Clusters of the STRING functional association network
Organism: Jaminaea rosea
Each line gives the genes, then the name.

BDZ90DRAFT_234904, BDZ90DRAFT_223615, BDZ90DRAFT_234370, BDZ90DRAFT_74345, BDZ90DRAFT_281923, BDZ90DRAFT_206122, BDZ90DRAFT_231972, BDZ90DRAFT_231541, BDZ90DRAFT_230876, BDZ90DRAFT_277614, BDZ90DRAFT_278343, BDZ90DRAFT_258519, BDZ90DRAFT_230586, BDZ90DRAFT_225033 -> Multivesicular body sorting pathway
BDZ90DRAFT_223615, BDZ90DRAFT_234370, BDZ90DRAFT_281923, BDZ90DRAFT_231972, BDZ90DRAFT_230876, BDZ90DRAFT_278343 -> Snf7
BDZ90DRAFT_268843, BDZ90DRAFT_211085, BDZ90DRAFT_222080, BDZ90DRAFT_280956, BDZ90DRAFT_230834 -> ESCRT II complex, and ESCRT assembly domain
BDZ90DRAFT_191363, BDZ90DRAFT_227220, BDZ90DRAFT_279004, BDZ90DRAFT_229080, BDZ90DRAFT_225336 -> Cyclin, and Positive regulation of cyclin-dependent protein kinase activity
BDZ90DRAFT_94088, BDZ90DRAFT_228586, BDZ90DRAFT_263050, BDZ90DRAFT_126662, BDZ90DRAFT_208686, BDZ90DRAFT_256861, BDZ90DRAFT_222948, BDZ90DRAFT_254506, BDZ90DRAFT_58754, BDZ90DRAFT_282404, BDZ90DRAFT_73668, BDZ90DRAFT_186819, BDZ90DRAFT_232989, BDZ90DRAFT_234283, BDZ90DRAFT_239626, BDZ90DRAFT_157596, BDZ90DRAFT_232380, BDZ90DRAFT_230878, BDZ90DRAFT_162937, BDZ90DRAFT_260801, BDZ90DRAFT_273434, BDZ90DRAFT_225889, BDZ90DRAFT_258674, BDZ90DRAFT_229428, BDZ90DRAFT_29901, BDZ90DRAFT_257852 -> Mixed, incl. Homeobox domain, and Myb domain
BDZ90DRAFT_94088, BDZ90DRAFT_228586, BDZ90DRAFT_126662, BDZ90DRAFT_256861, BDZ90DRAFT_222948, BDZ90DRAFT_254506, BDZ90DRAFT_58754, BDZ90DRAFT_73668, BDZ90DRAFT_186819, BDZ90DRAFT_232989, BDZ90DRAFT_232380, BDZ90DRAFT_230878, BDZ90DRAFT_162937, BDZ90DRAFT_260801, BDZ90DRAFT_225889, BDZ90DRAFT_258674, BDZ90DRAFT_29901, BDZ90DRAFT_257852 -> Mixed, incl. Homeobox domain, and Zinc finger, GATA-type
BDZ90DRAFT_94088, BDZ90DRAFT_228586, BDZ90DRAFT_126662, BDZ90DRAFT_256861, BDZ90DRAFT_222948, BDZ90DRAFT_73668, BDZ90DRAFT_232380, BDZ90DRAFT_162937, BDZ90DRAFT_258674, BDZ90DRAFT_29901, BDZ90DRAFT_257852 -> Mixed, incl. Homeobox, and Zinc finger, GATA-type
BDZ90DRAFT_94088, BDZ90DRAFT_228586, BDZ90DRAFT_126662, BDZ90DRAFT_73668, BDZ90DRAFT_162937, BDZ90DRAFT_29901 -> Homeobox, and GATA zinc finger
BDZ90DRAFT_263050, BDZ90DRAFT_208686, BDZ90DRAFT_282404, BDZ90DRAFT_157596, BDZ90DRAFT_229428 -> Bent DNA binding, and Myb domain
BDZ90DRAFT_122171, BDZ90DRAFT_280726, BDZ90DRAFT_38062, BDZ90DRAFT_232003, BDZ90DRAFT_182031, BDZ90DRAFT_270655, BDZ90DRAFT_219019, BDZ90DRAFT_259368, BDZ90DRAFT_213178, BDZ90DRAFT_146931, BDZ90DRAFT_277776, BDZ90DRAFT_230398, BDZ90DRAFT_230452, BDZ90DRAFT_257389, BDZ90DRAFT_229315, BDZ90DRAFT_16715, BDZ90DRAFT_231231, BDZ90DRAFT_229656, BDZ90DRAFT_229381 -> Mixed, incl. TRP channels, and Sucrose transport
BDZ90DRAFT_122171, BDZ90DRAFT_232003, BDZ90DRAFT_270655, BDZ90DRAFT_146931, BDZ90DRAFT_257389, BDZ90DRAFT_229315, BDZ90DRAFT_16715, BDZ90DRAFT_231231, BDZ90DRAFT_229656, BDZ90DRAFT_229381 -> Mixed, incl. TRP channels, and Sucrose transport
BDZ90DRAFT_232003, BDZ90DRAFT_146931, BDZ90DRAFT_229315, BDZ90DRAFT_229656, BDZ90DRAFT_229381 -> Calcium:sodium antiporter activity, and Calcium ion transmembrane import into cytosol
BDZ90DRAFT_280726, BDZ90DRAFT_182031, BDZ90DRAFT_219019, BDZ90DRAFT_213178, BDZ90DRAFT_230452 -> Mixed, incl. PERK regulates gene expression, and Apoptotic execution phase
BDZ90DRAFT_122588, BDZ90DRAFT_235033, BDZ90DRAFT_276152, BDZ90DRAFT_211627, BDZ90DRAFT_73505, BDZ90DRAFT_233981, BDZ90DRAFT_262276, BDZ90DRAFT_234777, BDZ90DRAFT_67911, BDZ90DRAFT_233657, BDZ90DRAFT_233634, BDZ90DRAFT_255970, BDZ90DRAFT_47837, BDZ90DRAFT_233097, BDZ90DRAFT_233647, BDZ90DRAFT_232855, BDZ90DRAFT_232452, BDZ90DRAFT_219772, BDZ90DRAFT_59873, BDZ90DRAFT_231670, BDZ90DRAFT_231751, BDZ90DRAFT_265355, BDZ90DRAFT_146225, BDZ90DRAFT_220516, BDZ90DRAFT_231855, BDZ90DRAFT_231555, BDZ90DRAFT_274519, BDZ90DRAFT_218589, BDZ90DRAFT_140046, BDZ90DRAFT_231187, BDZ90DRAFT_231756, BDZ90DRAFT_231117, BDZ90DRAFT_276532, BDZ90DRAFT_137499, BDZ90DRAFT_229197, BDZ90DRAFT_269723, BDZ90DRAFT_231239, BDZ90DRAFT_229622, BDZ90DRAFT_149698, BDZ90DRAFT_229876, BDZ90DRAFT_276883, BDZ90DRAFT_230025, BDZ90DRAFT_257895, BDZ90DRAFT_229600 -> Mostly uncharacterized, incl. Transcription factor domain, fungi, and Protein of unknown function DUF3405
BDZ90DRAFT_122588, BDZ90DRAFT_276152, BDZ90DRAFT_211627, BDZ90DRAFT_233981, BDZ90DRAFT_262276, BDZ90DRAFT_234777, BDZ90DRAFT_67911, BDZ90DRAFT_233657, BDZ90DRAFT_233634, BDZ90DRAFT_255970, BDZ90DRAFT_47837, BDZ90DRAFT_233097, BDZ90DRAFT_233647, BDZ90DRAFT_232855, BDZ90DRAFT_232452, BDZ90DRAFT_59873, BDZ90DRAFT_231670, BDZ90DRAFT_231751, BDZ90DRAFT_265355, BDZ90DRAFT_146225, BDZ90DRAFT_220516, BDZ90DRAFT_231855, BDZ90DRAFT_231555, BDZ90DRAFT_274519, BDZ90DRAFT_218589, BDZ90DRAFT_140046, BDZ90DRAFT_231187, BDZ90DRAFT_231756, BDZ90DRAFT_231117, BDZ90DRAFT_276532, BDZ90DRAFT_229197, BDZ90DRAFT_269723, BDZ90DRAFT_231239, BDZ90DRAFT_229622, BDZ90DRAFT_229876, BDZ90DRAFT_276883, BDZ90DRAFT_230025 -> Mostly uncharacterized, incl. Transcription factor domain, fungi, and TBC/RABGAPs
BDZ90DRAFT_122588, BDZ90DRAFT_211627, BDZ90DRAFT_67911, BDZ90DRAFT_233657, BDZ90DRAFT_233634, BDZ90DRAFT_47837, BDZ90DRAFT_59873, BDZ90DRAFT_231751, BDZ90DRAFT_146225, BDZ90DRAFT_220516, BDZ90DRAFT_231855, BDZ90DRAFT_231555, BDZ90DRAFT_274519, BDZ90DRAFT_140046, BDZ90DRAFT_231187, BDZ90DRAFT_231756, BDZ90DRAFT_231117, BDZ90DRAFT_229197, BDZ90DRAFT_276883 -> Mixed, incl. Fungal specific transcription factor domain, and Zinc finger, PARP-type
BDZ90DRAFT_211627, BDZ90DRAFT_233657, BDZ90DRAFT_233634, BDZ90DRAFT_47837, BDZ90DRAFT_59873, BDZ90DRAFT_231751, BDZ90DRAFT_146225, BDZ90DRAFT_231555, BDZ90DRAFT_274519, BDZ90DRAFT_140046, BDZ90DRAFT_231756, BDZ90DRAFT_231117 -> Mixed, incl. Fungal specific transcription factor domain, and Zinc finger, PARP-type
BDZ90DRAFT_211627, BDZ90DRAFT_233657, BDZ90DRAFT_146225, BDZ90DRAFT_274519, BDZ90DRAFT_231756 -> Fungal specific transcription factor domain, and Zn(2)-C6 fungal-type DNA-binding domain superfamily
BDZ90DRAFT_276152, BDZ90DRAFT_233981, BDZ90DRAFT_262276, BDZ90DRAFT_255970, BDZ90DRAFT_233097, BDZ90DRAFT_233647, BDZ90DRAFT_232855, BDZ90DRAFT_232452, BDZ90DRAFT_231670, BDZ90DRAFT_218589, BDZ90DRAFT_276532, BDZ90DRAFT_269723, BDZ90DRAFT_231239, BDZ90DRAFT_229622, BDZ90DRAFT_230025 -> Mixed, incl. TBC/RABGAPs, and PX-associated domain
BDZ90DRAFT_233981, BDZ90DRAFT_262276, BDZ90DRAFT_233647, BDZ90DRAFT_232855, BDZ90DRAFT_232452, BDZ90DRAFT_231670, BDZ90DRAFT_269723, BDZ90DRAFT_231239, BDZ90DRAFT_229622, BDZ90DRAFT_230025 -> Mixed, incl. TBC/RABGAPs, and PX-associated domain
BDZ90DRAFT_233647, BDZ90DRAFT_232855, BDZ90DRAFT_232452, BDZ90DRAFT_231239, BDZ90DRAFT_229622 -> Mixed, incl. PX-associated domain, and O-acyltransferase WSD1-like
BDZ90DRAFT_73505, BDZ90DRAFT_219772, BDZ90DRAFT_137499, BDZ90DRAFT_149698, BDZ90DRAFT_257895, BDZ90DRAFT_229600 -> Mixed, incl. Protein of unknown function DUF3405, and TRP, C-terminal
BDZ90DRAFT_96792, BDZ90DRAFT_265605, BDZ90DRAFT_234735, BDZ90DRAFT_265661, BDZ90DRAFT_209781, BDZ90DRAFT_243732, BDZ90DRAFT_281493, BDZ90DRAFT_233800, BDZ90DRAFT_254611, BDZ90DRAFT_58601, BDZ90DRAFT_222005, BDZ90DRAFT_208083, BDZ90DRAFT_233169, BDZ90DRAFT_223444, BDZ90DRAFT_234051, BDZ90DRAFT_261462, BDZ90DRAFT_232691, BDZ90DRAFT_280769, BDZ90DRAFT_260682, BDZ90DRAFT_243840, BDZ90DRAFT_180271, BDZ90DRAFT_170712, BDZ90DRAFT_232221, BDZ90DRAFT_209889, BDZ90DRAFT_172591, BDZ90DRAFT_259673, BDZ90DRAFT_231470, BDZ90DRAFT_230824, BDZ90DRAFT_251527, BDZ90DRAFT_259173, BDZ90DRAFT_231620, BDZ90DRAFT_206332, BDZ90DRAFT_258304, BDZ90DRAFT_231985, BDZ90DRAFT_230675, BDZ90DRAFT_215220, BDZ90DRAFT_237773, BDZ90DRAFT_229431, BDZ90DRAFT_230443, BDZ90DRAFT_277107, BDZ90DRAFT_230812, BDZ90DRAFT_230444, BDZ90DRAFT_230007, BDZ90DRAFT_134802, BDZ90DRAFT_245140, BDZ90DRAFT_8395, BDZ90DRAFT_257604, BDZ90DRAFT_230050 -> Protein localization to mitochondrion, and Respiratory chain complex IV assembly
BDZ90DRAFT_96792, BDZ90DRAFT_265605, BDZ90DRAFT_234735, BDZ90DRAFT_281493, BDZ90DRAFT_233800, BDZ90DRAFT_254611, BDZ90DRAFT_222005, BDZ90DRAFT_208083, BDZ90DRAFT_233169, BDZ90DRAFT_234051, BDZ90DRAFT_261462, BDZ90DRAFT_260682, BDZ90DRAFT_243840, BDZ90DRAFT_180271, BDZ90DRAFT_170712, BDZ90DRAFT_172591, BDZ90DRAFT_259673, BDZ90DRAFT_231470, BDZ90DRAFT_230824, BDZ90DRAFT_259173, BDZ90DRAFT_230675, BDZ90DRAFT_215220, BDZ90DRAFT_229431, BDZ90DRAFT_230812, BDZ90DRAFT_230007, BDZ90DRAFT_134802, BDZ90DRAFT_245140, BDZ90DRAFT_8395, BDZ90DRAFT_257604, BDZ90DRAFT_230050 -> Protein targeting to mitochondrion, and Cristae formation
BDZ90DRAFT_96792, BDZ90DRAFT_265605, BDZ90DRAFT_234735, BDZ90DRAFT_233800, BDZ90DRAFT_254611, BDZ90DRAFT_222005, BDZ90DRAFT_208083, BDZ90DRAFT_233169, BDZ90DRAFT_234051, BDZ90DRAFT_260682, BDZ90DRAFT_243840, BDZ90DRAFT_180271, BDZ90DRAFT_170712, BDZ90DRAFT_172591, BDZ90DRAFT_259673, BDZ90DRAFT_230824, BDZ90DRAFT_230675, BDZ90DRAFT_215220, BDZ90DRAFT_229431, BDZ90DRAFT_230007, BDZ90DRAFT_134802, BDZ90DRAFT_245140, BDZ90DRAFT_8395, BDZ90DRAFT_257604, BDZ90DRAFT_230050 -> Protein import into mitochondrial matrix, and Protein insertion into mitochondrial inner membrane
BDZ90DRAFT_265605, BDZ90DRAFT_234735, BDZ90DRAFT_254611, BDZ90DRAFT_222005, BDZ90DRAFT_208083, BDZ90DRAFT_260682, BDZ90DRAFT_243840, BDZ90DRAFT_180271, BDZ90DRAFT_170712, BDZ90DRAFT_259673, BDZ90DRAFT_230824, BDZ90DRAFT_230675, BDZ90DRAFT_230007, BDZ90DRAFT_230050 -> Protein insertion into mitochondrial membrane, and Protein import into mitochondrial intermembrane space
BDZ90DRAFT_222005, BDZ90DRAFT_208083, BDZ90DRAFT_260682, BDZ90DRAFT_243840, BDZ90DRAFT_180271, BDZ90DRAFT_170712, BDZ90DRAFT_259673, BDZ90DRAFT_230050 -> Tim10-like, and Protein import into mitochondrial intermembrane space
BDZ90DRAFT_281496, BDZ90DRAFT_231052, BDZ90DRAFT_231456, BDZ90DRAFT_276590, BDZ90DRAFT_22742 -> NMS complex
BDZ90DRAFT_234735, BDZ90DRAFT_254611, BDZ90DRAFT_230824, BDZ90DRAFT_230675, BDZ90DRAFT_230007 -> Mitochondrial outer membrane translocase complex
BDZ90DRAFT_96792, BDZ90DRAFT_233800, BDZ90DRAFT_233169, BDZ90DRAFT_234051, BDZ90DRAFT_172591, BDZ90DRAFT_215220, BDZ90DRAFT_229431, BDZ90DRAFT_134802, BDZ90DRAFT_245140, BDZ90DRAFT_8395 -> TIM23 mitochondrial import inner membrane translocase complex
BDZ90DRAFT_233169, BDZ90DRAFT_172591, BDZ90DRAFT_134802, BDZ90DRAFT_245140, BDZ90DRAFT_8395 -> TIM23 mitochondrial import inner membrane translocase complex
BDZ90DRAFT_281493, BDZ90DRAFT_261462, BDZ90DRAFT_231470, BDZ90DRAFT_259173, BDZ90DRAFT_230812 -> Cristae formation
BDZ90DRAFT_265661, BDZ90DRAFT_209781, BDZ90DRAFT_243732, BDZ90DRAFT_58601, BDZ90DRAFT_223444, BDZ90DRAFT_232691, BDZ90DRAFT_280769, BDZ90DRAFT_232221, BDZ90DRAFT_209889, BDZ90DRAFT_251527, BDZ90DRAFT_231620, BDZ90DRAFT_206332, BDZ90DRAFT_258304, BDZ90DRAFT_231985, BDZ90DRAFT_237773, BDZ90DRAFT_230443, BDZ90DRAFT_277107, BDZ90DRAFT_230444 -> Mixed, incl. Respiratory chain complex IV assembly, and Membrane insertase YidC/ALB3/OXA1/COX18
BDZ90DRAFT_265661, BDZ90DRAFT_209781, BDZ90DRAFT_223444, BDZ90DRAFT_232691, BDZ90DRAFT_280769, BDZ90DRAFT_232221, BDZ90DRAFT_209889, BDZ90DRAFT_251527, BDZ90DRAFT_231985, BDZ90DRAFT_230443, BDZ90DRAFT_230444 -> Respiratory chain complex IV assembly, and Membrane insertase YidC/ALB3/OXA1/COX18
BDZ90DRAFT_265661, BDZ90DRAFT_209781, BDZ90DRAFT_223444, BDZ90DRAFT_232221, BDZ90DRAFT_209889 -> Copper chaperone activity, and Heme a metabolic process
BDZ90DRAFT_256201, BDZ90DRAFT_265378, BDZ90DRAFT_232473, BDZ90DRAFT_180641, BDZ90DRAFT_251353, BDZ90DRAFT_230850, BDZ90DRAFT_162598, BDZ90DRAFT_216758, BDZ90DRAFT_230841, PIM1, BDZ90DRAFT_258067 -> Mitochondrial calcium ion transport, and Chaperone-mediated protein complex assembly
BDZ90DRAFT_256201, BDZ90DRAFT_265378, BDZ90DRAFT_251353, BDZ90DRAFT_162598, BDZ90DRAFT_216758, BDZ90DRAFT_230841 -> Band 7 domain, and BCS1, N-terminal
BDZ90DRAFT_234054, BDZ90DRAFT_221801, BDZ90DRAFT_232847, BDZ90DRAFT_231338, BDZ90DRAFT_230842 -> Protein-heme linkage, and Lysine methyltransferase
BDZ90DRAFT_235070, BDZ90DRAFT_234748, BDZ90DRAFT_243907, BDZ90DRAFT_234247, BDZ90DRAFT_262040, BDZ90DRAFT_52512, BDZ90DRAFT_233469, BDZ90DRAFT_241568, BDZ90DRAFT_233190, BDZ90DRAFT_221676, BDZ90DRAFT_232843, BDZ90DRAFT_279918, BDZ90DRAFT_254002, BDZ90DRAFT_232669, BDZ90DRAFT_265192, BDZ90DRAFT_233463, BDZ90DRAFT_252832, BDZ90DRAFT_234250, BDZ90DRAFT_252051, BDZ90DRAFT_265211, BDZ90DRAFT_221445, BDZ90DRAFT_239194, BDZ90DRAFT_274653, BDZ90DRAFT_253406, BDZ90DRAFT_251903, BDZ90DRAFT_250757, BDZ90DRAFT_264462, BDZ90DRAFT_252706, BDZ90DRAFT_232812, BDZ90DRAFT_278344, BDZ90DRAFT_231017, BDZ90DRAFT_231056, BDZ90DRAFT_231010, BDZ90DRAFT_237064, BDZ90DRAFT_229001, BDZ90DRAFT_244986, BDZ90DRAFT_238610, BDZ90DRAFT_231585, BDZ90DRAFT_248064, BDZ90DRAFT_229499, BDZ90DRAFT_3239, BDZ90DRAFT_257532, BDZ90DRAFT_249093, BDZ90DRAFT_278064, BDZ90DRAFT_229122, BDZ90DRAFT_229487, BDZ90DRAFT_248193 -> Cross-presentation of soluble exogenous antigens (endosomes), and Ubiquitin homologues
BDZ90DRAFT_281998, BDZ90DRAFT_210804, BDZ90DRAFT_234347, BDZ90DRAFT_255525, BDZ90DRAFT_232644, BDZ90DRAFT_221536, BDZ90DRAFT_209853, BDZ90DRAFT_260839, BDZ90DRAFT_213194, BDZ90DRAFT_116422, BDZ90DRAFT_230187, BDZ90DRAFT_26080 -> Mixed, incl. Proton-transporting ATP synthase complex assembly, and Respiratory chain complex III assembly
